Pathway: One carbon pool by folate - Rothia mucilaginosa
KEGG pathway rmu00670
Organism: Rothia mucilaginosa (Prokaryotes > Bacteria > Actinomycetota > Rothia)
Genes are placed on KEGG's reference pathway by orthology. The organism may not use every step.
Class: Metabolism > Metabolism of cofactors and vitamins

[C1-unit interconversion, prokaryotes (module M00140, complete in this genome)]
1. Tetrahydrofolate <=> 5,10-Methylenetetrahydrofolate. 5,10-Methylenetetrahydrofolate + Glycine + H2O <=> Tetrahydrofolate + L-Serine (R00945, EC 2.1.2.1). Catalysed by glycine hydroxymethyltransferase: RMDY18_16590.
2. 5,10-Methylenetetrahydrofolate <=> 5,10-Methenyltetrahydrofolate. 5,10-Methylenetetrahydrofolate + NADP+ <=> 5,10-Methenyltetrahydrofolate + NADPH (R01220, EC 1.5.1.5). Catalysed by methylenetetrahydrofolate dehydrogenase (NADP+) / methenyltetrahydrofolate cyclohydrolase: RMDY18_16570.
3. 5,10-Methenyltetrahydrofolate <=> 10-Formyltetrahydrofolate. 5,10-Methenyltetrahydrofolate + H2O <=> 10-Formyltetrahydrofolate + H+ (R01655, EC 3.5.4.9). Catalysed by methylenetetrahydrofolate dehydrogenase (NADP+) / methenyltetrahydrofolate cyclohydrolase: RMDY18_16570.
4. 10-Formyltetrahydrofolate <=> Tetrahydrofolate. Tetrahydrofolate + Formate + ATP <=> ADP + Orthophosphate + 10-Formyltetrahydrofolate (R00943, EC 6.3.4.3). Catalysed by formate--tetrahydrofolate ligase: RMDY18_09220.

[Further reactions]
Tetrahydrofolate <=> 5,10-Methylenetetrahydrofolate. [Protein]-S8-aminomethyldihydrolipoyllysine + Tetrahydrofolate <=> Dihydrolipoylprotein + 5,10-Methylenetetrahydrofolate + Ammonia (R04125, EC 2.1.2.10). Catalysed by glycine cleavage system T protein (aminomethyltransferase): RMDY18_04590.
5,10-Methylenetetrahydrofolate <=> Dihydrofolate. dUMP + 5,10-Methylenetetrahydrofolate <=> Dihydrofolate + dTMP (R02101, EC 2.1.1.45). Catalysed by thymidylate synthase: RMDY18_04120.
Dihydrofolate <=> Tetrahydrofolate. Tetrahydrofolate + NAD+ <=> Dihydrofolate + NADH + H+ (R00936, EC 1.5.1.3). Catalysed by dihydrofolate reductase: RMDY18_04110.
Dihydrofolate <=> Tetrahydrofolate. Tetrahydrofolate + NADP+ <=> Dihydrofolate + NADPH + H+ (R00939, EC 1.5.1.3). Catalysed by dihydrofolate reductase: RMDY18_04110.
5,10-Methylenetetrahydrofolate => 5-Methyltetrahydrofolate. 5-Methyltetrahydrofolate + NAD+ <=> 5,10-Methylenetetrahydrofolate + NADH + H+ (R07168, EC 1.5.1.54). Catalysed by methylenetetrahydrofolate reductase (NADH): RMDY18_19100.
5,10-Methenyltetrahydrofolate => Folinic acid. Folinic acid <=> 5,10-Methenyltetrahydrofolate + H2O (R02300, EC 2.1.2.10). Catalysed by glycine cleavage system T protein (aminomethyltransferase): RMDY18_04590.
Folinic acid => 5,10-Methenyltetrahydrofolate. ATP + Folinic acid + H+ <=> ADP + Orthophosphate + 5,10-Methenyltetrahydrofolate (R02301, EC 6.3.3.2). Catalysed by 5-formyltetrahydrofolate cyclo-ligase: RMDY18_05540.
5,10-Methenyltetrahydrofolate => Tetrahydrofolate. 5'-Phosphoribosylglycinamide + 5,10-Methenyltetrahydrofolate + H2O <=> 5'-Phosphoribosyl-N-formylglycinamide + Tetrahydrofolate (R04326, EC 2.1.2.2). Catalysed by phosphoribosylglycinamide formyltransferase 1: RMDY18_16620.
10-Formyltetrahydrofolate => Tetrahydrofolate. L-Methionyl-tRNA + 10-Formyltetrahydrofolate <=> Tetrahydrofolate + N-Formylmethionyl-tRNA (R03940, EC 2.1.2.9). Catalysed by methionyl-tRNA formyltransferase: RMDY18_07740.
10-Formyltetrahydrofolate <=> Tetrahydrofolate. 10-Formyltetrahydrofolate + 5'-Phosphoribosylglycinamide <=> Tetrahydrofolate + 5'-Phosphoribosyl-N-formylglycinamide (R04325, EC 2.1.2.2). Catalysed by phosphoribosylglycinamide formyltransferase 1: RMDY18_16620.
10-Formyltetrahydrofolate <=> Tetrahydrofolate. 10-Formyltetrahydrofolate + 1-(5'-Phosphoribosyl)-5-amino-4-imidazolecarboxamide <=> Tetrahydrofolate + 1-(5'-Phosphoribosyl)-5-formamido-4-imidazolecarboxamide (R04560, EC 2.1.2.3). Catalysed by phosphoribosylaminoimidazolecarboxamide formyltransferase / IMP cyclohydrolase: RMDY18_16610.
Folate => Tetrahydrofolate. Tetrahydrofolate + 2 NAD+ <=> Folate + 2 NADH + 2 H+ (R00937, EC 1.5.1.3). Catalysed by dihydrofolate reductase: RMDY18_04110.
Folate => Tetrahydrofolate. Tetrahydrofolate + 2 NADP+ <=> Folate + 2 NADPH + 2 H+ (R00940, EC 1.5.1.3). Catalysed by dihydrofolate reductase: RMDY18_04110.
Folate <=> Dihydrofolate. Dihydrofolate + NAD+ <=> Folate + NADH + H+ (R02235, EC 1.5.1.3). Catalysed by dihydrofolate reductase: RMDY18_04110.
Folate <=> Dihydrofolate. Dihydrofolate + NADP+ <=> Folate + NADPH + H+ (R02236, EC 1.5.1.3). Catalysed by dihydrofolate reductase: RMDY18_04110.

[Modules complete in this genome]
C1-unit interconversion, prokaryotes (M00140)
Glycine cleavage system (M00621)
